EMBL GEMs Thermogemmatispora onikobensis NBRC 111776: Glutamate metabolism
Organism: Thermogemmatispora onikobensis NBRC 111776
3 reactions and 4 genes.
The model file names no subsystems; reactions are grouped by the subsystem or pathway that their identifiers have in BiGG, VMH, KEGG or MetaCyc, so a group may be only a fragment of its pathway.

reaction | equation | compartment | EC | gene rule | PMID
Glutamine synthetase | ATP + L-Glutamate + Ammonium => ADP + L-Glutamine + H+ + Phosphate | cytosol | 6.3.1.2 | WP_069801232.1 or WP_069804233.1 | -
Glutamate dehydrogenase  NAD | L-Glutamate + H2O + NAD+ => 2-Oxoglutarate + H+ + NADH + Ammonium | cytosol | 1.4.1.4 | WP_069803312.1 or WP_069805800.1 | -
Glutamate dehydrogenase (NADP) | L-Glutamate + H2O + NADP+ <=> 2-Oxoglutarate + H+ + NADPH + Ammonium | cytosol | 1.4.1.4 | WP_069805800.1 | -